N(7)-methylguanine-tRNA biosynthesis in Paenirhizobium naphthalenivorans

Class: tRNA modification. Proteins placed by automatic annotation (unreviewed entries).

Member: tRNA (guanine(46)-N(7))-methyltransferase (EC 2.1.1.33). Genes: trmB (RNA01_05580, A0A512HDV1)
  guanosine(46) in tRNA + S-adenosyl-L-methionine = N(7)-methylguanosine(46) in tRNA + S-adenosyl-L-homocysteine [RHEA:42708]
